S-adenosylmethioninamine biosynthesis in Pseudoxanthomonas wuyuanensis

Class: Amine and polyamine biosynthesis. Proteins placed by automatic annotation (unreviewed entries).

Sub-pathway: S-adenosylmethioninamine from S-adenosyl-L-methionine
Step 1 of 1: adenosylmethionine decarboxylase (EC 4.1.1.50). Genes: speD (SAMN06296416_103290, A0A286D6V5)
  S-adenosyl-L-methionine + H(+) = S-adenosyl 3-(methylsulfanyl)propylamine + CO2 [RHEA:15981]
